One subsystem of Corynebacterium-Pseudopelargi (paromita98/RECONSTRUCTION-OF-GENOME-SCALE-METABOLIC-MODEL), a genome-scale metabolic model of Corynebacterium pseudopelargi: 3 reactions and 1 gene.

- H+ + NADPH + Acetoacetyl-CoA => NADP + (S)-3-Hydroxybutyryl-CoA in the cytosol. (S)-3-Hydroxybutanoyl-CoA:NADP+ oxidoreductase (EC 1.1.1.157), no gene assigned.
- 2 H+ + NADPH + Acetoacetyl-CoA => NADP + 3-Hydroxybutanoyl-CoA in the cytosol. (S)-3-Hydroxybutanoyl-CoA:NADP+ oxidoreductase (EC 1.1.1.36), encoded by NZ_CP033898_1_112892_113647.
- H+ + NADH + 3-Oxoadipyl-CoA => NAD + (3S)-3-Hydroxyadipyl-CoA in the cytosol. (S)-3-hydroxyacyl-CoA:NAD+ oxidoreductase (EC 1.1.1.35), no gene assigned.

Subsystem: PYR-TO-BUT-NADPH